glutathione-glutaredoxin redox reactions

Organism: Oryza nivara
Source: OnivaraCyc enzyme list, placed on PMN pathways by enzyme name (computationally predicted pathway/genome database)

Steps:
1. 2 glutathione + an oxidized glutaredoxin => glutathione disulfide + a reduced glutaredoxin (EC 1.8.4; PRODISULFREDUCT-A-RXN; spontaneous)
2. a protein with a disulfide bond + a reduced glutaredoxin => a protein with reduced L-cysteine residues + an oxidized glutaredoxin (EC 1.8.4; RXN0-7271)
   enzyme: glutaredoxin, encoded by ONIVA05G27730, ONIVA01G29110, ONIVA01G24020, ONIVA02G00220, ONIVA03G43240

Genes (5): ONIVA05G27730, ONIVA01G29110, ONIVA01G24020, ONIVA02G00220, ONIVA03G43240

Identifier: GLUT-REDOX-PWY
Pathway class: Reductant Biosynthesis
Evidence in the reference record: experimental

Summary (from the reference record of this pathway):
General background Thiols play several major roles in the cell; they help maintain the redox balance, keep a reduced environment, fight reactive oxygen and nitrogen species, and they are involved in the detoxification of many other toxins and stress-inducing factors (see glutathione-mediated detoxification ). In most organisms, the major thiol is the tripeptide glutathione (γ-Glu-Cys-Gly, known as GSH). Most of the glutathione pool is kept in its reduced form. For example, in E. coli, the ratio of reduced to oxidized glutathione is 200:1[PMID 11544348]. The functionality of GSH largely depends on its being in a reduced form. About this pathway Oxidative damage to proteins often results in the formation of mixed disulfides within the polypetides. A primary defense against this damage is mediated by the action of GSH-dependent thiol-disulfide oxidoreductases, also called thioltransferases and best known as glutaredoxins (Grx). These proteins reduce the protein disulfide groups back to their native form [PMID 9571241]. Functional glutaredoxins have been identified in poplar. In vitro assays have confirmed the ability of at least one poplar Grx to can transfer electrons to selected enzymes [PMID 12626113] and GSH and glutathione reductase are added to these reactions to maintain a pool of reduced glutaredoxin [PMID 14675753]. The glutaredoxins, which are oxidized during this process, are reduced back to active form with electrons that are donated by reduced GSH molecules. In this reaction, two molecules of the reduced form GSH are oxidized, condensing into the single molecule glutathione disulfide. The disulfide is reduced back into two individual GSH molecules by the action of the enzyme glutathione reductase. Protein structure determination experiments provide evidence that poplar Grx binds to GSH [PMID 12777768, 17460036]. Another redox cycle involving glutathione, which is found in eukaryotic organisms, is described in glutathione-peroxide redox reactions.
